Protein lipoylation via exogenous pathway in Alteracholeplasma palmae J233

Class: Protein modification. Proteins placed by automatic annotation (unreviewed entries).

Sub-pathway: protein N(6)-(lipoyl)lysine from lipoate
Step 1 of 2: lipoate--protein ligase (EC 6.3.1.20). Genes: lplA (BN85406510, U4KKQ9)
  L-lysyl-[lipoyl-carrier protein] + (R)-lipoate + ATP = N(6)-[(R)-lipoyl]-L-lysyl-[lipoyl-carrier protein] + AMP + diphosphate + H(+) [RHEA:49288]

Not placed at a step:
Other members. Genes: lplA (BN85401610, U4KJV7)
